# Protein modification > protein folding > protein folding catalyst (FKBP)

Organism: Tripterygium wilfordii
Source: MapMan bin assignment (PLAZA 5.0)

Genes assigned to this bin (22):
- TWI59G0129
- TWI77G0638
- TWI09G1580
- TWI14G1320
- TWI74G1022
- TWI38G2333
- TWI39G0351
- TWI63G0941
- TWI38G0343
- TWI74G1305
- TWI75G0156
- TWI36G1656
- TWI75G1838
- TWI38G1955
- TWI12G0704
- TWI75G1821
- TWI77G0546
- TWI14G0489
- TWI77G0598
- TWI36G0946
- TWI36G1727
- TWI60G0269

Identifier: 18.13.2
Parent bin: Protein modification > protein folding
